EMBL GEMs Methylophaga muralis Bur 1: Exchange and demand reactions
Organism: Methylophaga muralis Bur 1
114 reactions.

Boundary reactions, extracellular space, both ways: D-Glucose; H2O; H+; 2-Phosphoglycolate; L-Leucine; 3-Hydroxypropanoate; 3-Oxoadipate; 4-Hydroxybenzoate; Chloride; 4-Aminobutanoate; Acetaldehyde; Acetate; Choline; Phosphate; Ammonium; Agmatine; L-Arginine; Cys-Gly; D Arabinose; Fe3+; Ornithine; Potassium; L-Proline; Methanol; Butanol; Butanesulfonate; Butyrate (n-C4:0); Benzoate; Calcium; Citrate; L-Citrulline; Magnesium; Mn2+; Co2+; Zinc; Succinate; Formate; Cold adapted KDO(2)-lipid (A); CO2; Core oligosaccharide lipid A; Cu2+; Cu+; Cyanate; O2; L-Glutamate; Decanoate (n-C10:0); Dodecanoate (n-C12:0); D-Serine; Hexadecanoate (n-C16:0); Hexadecenoate (n-C16:1); Octadecanoate (n-C18:0); Octadecenoate (n-C18:1); Tetradecanoate (n-C14:0); Ethanolamine; Ethanol; H2; Fe2+; Enterochelin; Fe-enterobactin; Folate; D-Fructose; L-Fucose; D-Glucose 1-phosphate; Sn-Glycero-3-phosphoethanolamine; D-Galactose; D-Gluconate; D-Glucuronate; D-Glyceraldehyde; Glycolate; Glycerol; Guanine; Carbonic acid; Hydrogen sulfide; Protoheme; 4-Hydroxyphenylacetate; Hypoxanthine; Indole 3 acetaldehyde; L-Isoleucine; Isethionic acid; KDO(2)-lipid IV(A); KDO(2)-lipid (A); D-Mannose 1-phosphate; Molybdate; Undecaprenyl-diphospho-N-acetylmuramoyl-(N-acetylglucosamine)-L-ala-D-glu-meso-2,6-diaminopimeloyl-D-ala-D-ala; Methanesulfonate; Nitrite; Nitrate; Nitric oxide; (R)-Pantothenate; Propionate (n-C3:0); L-Prolinylglycine; Pyruvate; Sulfate; Urate; L-Valine; Ribitol; Spermidine; Salmochelin-S4-Fe-III; Salmochelin-S4; Sulfite; Sulfur; Thymine; Toluene; Trehalose; Thiosulfate; Tetradecenoate (n-C14:1); Xanthosine.

Boundary reactions, cytosol, leaves the system: 2-Octaprenyl-6-hydroxyphenol; P-Cresol; 4-Hydroxy-benzyl alcohol; 5'-deoxyribose; Bis-molybdopterin guanine dinucleotide; Lipoate (protein bound); Siroheme.